Organism: Brassica oleracea
Source: MapMan bin assignment (PLAZA 5.0)

Genes assigned to this bin (1):
- BolC8t48095H

MapMan bin: RNA processing > organelle machinery > RNA modification > C-to-U RNA editing > PPR-type RNA editing factor activities > RNA editing factor (MEF35)
Identifier: 16.11.3.3.4.25
Parent bin: RNA processing > organelle machinery > RNA modification > C-to-U RNA editing > PPR-type RNA editing factor activities
